XMP biosynthesis via de novo pathway in Nocardioides cavernae

Class: Purine metabolism. Proteins placed by automatic annotation (unreviewed entries).

Sub-pathway: XMP from IMP
Step 1 of 1: IMP dehydrogenase (EC 1.1.1.205). Genes: guaB (F4692_002382, A0A7Y9H3E3)
  IMP + NAD(+) + H2O = XMP + NADH + H(+) [RHEA:11708]
